UMP biosynthesis via de novo pathway in Enteroscipio rubneri

Class: Pyrimidine metabolism. Proteins placed by automatic annotation (unreviewed entries).

Sub-pathway: (S)-dihydroorotate from bicarbonate
Step 1 of 3: carbamoyl-phosphate synthase (glutamine-hydrolyzing) (EC 6.3.5.5); glutaminase (EC 3.5.1.2). Genes: carA (C2L71_04545, A0A2K2UCQ5)
  hydrogencarbonate + L-glutamine + 2 ATP + H2O = carbamoyl phosphate + L-glutamate + 2 ADP + phosphate + 2 H(+) [RHEA:18633]
  L-glutamine + H2O = L-glutamate + NH4(+) [RHEA:15889]
Step 1 of 3: carbamoyl-phosphate synthase (glutamine-hydrolyzing) (EC 6.3.5.5); carbamoyl-phosphate synthase (ammonia) (EC 6.3.4.16). Genes: carB (C2L71_04550, A0A2K2UCQ4)
  hydrogencarbonate + L-glutamine + 2 ATP + H2O = carbamoyl phosphate + L-glutamate + 2 ADP + phosphate + 2 H(+) [RHEA:18633]
  hydrogencarbonate + NH4(+) + 2 ATP = carbamoyl phosphate + 2 ADP + phosphate + 2 H(+) [RHEA:18029]
Step 2 of 3: aspartate carbamoyltransferase (EC 2.1.3.2). Genes: pyrB (C2L71_04525, A0A2K2UCR2)
  carbamoyl phosphate + L-aspartate = N-carbamoyl-L-aspartate + phosphate + H(+) [RHEA:20013]
Step 3 of 3: dihydroorotase (EC 3.5.2.3). Genes: pyrC (C2L71_04530, A0A2K2UCT7)
  (S)-dihydroorotate + H2O = N-carbamoyl-L-aspartate + H(+) [RHEA:24296]

Sub-pathway: UMP from orotate
Step 1 of 2: orotate phosphoribosyltransferase (EC 2.4.2.10). Genes: pyrE (C2L71_05255, A0A2K2UCL0)
  orotidine 5'-phosphate + diphosphate = orotate + 5-phospho-alpha-D-ribose 1-diphosphate [RHEA:10380]
Step 2 of 2: orotidine-5'-phosphate decarboxylase (EC 4.1.1.23). Genes: pyrF (C2L71_04615, A0A2K2UCQ0)
  orotidine 5'-phosphate + H(+) = UMP + CO2 [RHEA:11596]

Not placed at a step:
Member. Genes: pyrD (C2L71_04610, A0A2K2UD73)
  (S)-dihydroorotate + A = orotate + AH2 [RHEA:18073]
